Gut microbiome atlas model msp_0322, a genome-scale metabolic model of unclassified Ruminococcus (metagenomic species pangenome msp_0322): subsystems with one or two reactions
The model file names no subsystems; reactions are grouped by the subsystem or pathway that their identifiers have in BiGG, VMH, KEGG or MetaCyc, so a group may be only a fragment of its pathway.

(aminomethyl)phosphonate degradation
- H2O + PPi → 2 Phosphate + 2 H+ in the cytosol. Pyrophosphate phosphohydrolase (EC 3.6.1.1), no gene assigned.

nylon-6 oligomer degradation
- H2O + N-(6-Aminohexanoyl)-6-aminohexanoate ⇌ 2 Epsilcapramine in the cytosol. N-(6-Aminohexanoyl)-6-aminohexanoate amidohydrolase (EC 3.5.1.46), no gene assigned.

pyruvate fermentation to acetate and lactate I
- NAD + CoA + Pyruvate → NADH + CO2 + Acetyl-CoA in the cytosol. pyruvate:NAD+ 2-oxidoreductase (CoA-acetylating) (EC 1.2.4.1, 1.8.1.4, 2.3.1.12, 1.2.1.51), no gene assigned.

superoxide radicals degradation
- 2 O2- → O2 + H2O2 in the cytosol. Superoxide:superoxide oxidoreductase (EC 1.15.1.1), no gene assigned.

Synthesis and degradation of ketone bodies
- HMG-CoA ⇌ Acetyl-CoA + Acetoacetate in the cytosol. (S)-3-Hydroxy-3-methylglutaryl-CoA acetoacetate-lyase (EC 4.1.3.4), no gene assigned.
- Succinyl-CoA + Acetoacetate ⇌ Succinate + Acetoacetyl-CoA in the cytosol. Succinyl-CoA:3-oxo-acid CoA-transferase (EC 2.8.3.5), no gene assigned.

superpathway of chorismate metabolism
- H2O + GTP → Formate + H+ + 7,8-Dihydroneopterin 3'-triphosphate in the cytosol. GTP 7,8-8,9-dihydrolase (EC 3.5.4.16), no gene assigned.

S-methyl-5-thio-alpha-D-ribose 1-phosphate degradation II
- MTTL + O-Acetyl-L-homoserine → Acetate + L-Methionine + H+ in the cytosol. O-Acetyl-L-homoserine acetate-lyase (adding methanethiol) (EC 2.5.1.49, 4.2.99.10), no gene assigned.

sorbitol biosynthesis II
- D-Glucose + D-Fructose → Gluconolactone + Sorbitol in the cytosol. D-Glucose:D-fructose oxidoreductase (EC 1.1.99.28), no gene assigned.

beta-alanine biosynthesis II
- ATP + CoA + H+ + Propionate → PPi + AMP + Propionyl-CoA in the cytosol. Propanoate:CoA ligase (AMP-forming) (EC 6.2.1.17, 6.2.1.1), no gene assigned.

Carbon fixation in photosynthetic organisms
- D-fructose-6-phosphate + Glyceraldehyde3-phosphate ⇌ D-Xylulose5-phosphate + D-Erythrose4-phosphate in the cytosol. D-Fructose 6-phosphate:D-glyceraldehyde-3-phosphate glycolaldehyde (EC 2.2.1.1), no gene assigned.
- Sedoheptulose 1,7-bisphosphate ⇌ Glycerone-phosphate + D-Erythrose4-phosphate in the cytosol. Sedoheptulose 1,7-bisphosphate D-glyceraldehyde-3-phosphate-lyase (EC 4.1.2.13), no gene assigned.

Biotin metabolism
- PPi + Biotinyl-5-AMP → ATP + H+ + BIOT in the cytosol. Biotin:CoA ligase (AMP-forming) (EC 6.2.1.11, 6.3.4.9, 6.3.4.10, 6.3.4.11, 6.3.4.15), no gene assigned.
- Biotinyl-5-AMP + Apo-[carboxylase] → AMP + Holo-[carboxylase] in the cytosol. Biotinyl-5'-AMP:apo-[carboxylase] ligase (AMP-forming) (EC 6.3.4.9, 6.3.4.10, 6.3.4.11, 6.3.4.15), no gene assigned.

Fatty acid elongation
- CoA + 3-Oxohexanoyl-CoA → Acetyl-CoA + Butyryl-CoA in the cytosol. Acetyl-CoA:acetyl-CoA C-acetyltransferase (EC 2.3.1.9, 2.3.1.16), no gene assigned.
- H2O + Palmitoyl-CoA → CoA + H+ + Palmitate in the cytosol. Palmitoyl-CoA hydrolase (EC 3.1.2.2, 3.1.2.22), no gene assigned.

D-arabinose degradation II
- D-Arabinose ⇌ D-Ribulose in the cytosol. D-Arabinose ketol-isomerase (EC 5.3.1.3), no gene assigned.

L-idonate degradation
- NADH + H+ + 5-Dehydrogluconate → NAD + GLCN in the cytosol. D-Gluconate:NAD+ 5-oxidoreductase (EC 1.1.1.69), no gene assigned.
- NADPH + H+ + 5-Dehydrogluconate → NADP + GLCN in the cytosol. D-Gluconate:NADP+ 5-oxidoreductase (EC 1.1.1.69), no gene assigned.

sedoheptulose bisphosphate bypass
- ATP + Sedoheptulose7-phosphate → ADP + Sedoheptulose 1,7-bisphosphate in the cytosol. ATP:Sedoheptulose 7-phosphate 1-phosphotransferase (EC 2.7.1.11), no gene assigned.

L-lysine biosynthesis I
- Pyruvate + L-Aspartate4-semialdehyde → 2 H2O + H+ + Dihydrodipicolinate in the cytosol. L-Aspartate-4-semialdehyde hydro-lyase (adding pyruvate and (EC 4.2.1.52), no gene assigned.

beta-Alanine metabolism
- ATP + beta-Alanine + Pantoate → PPi + AMP + PAN in the cytosol. (R)-Pantoate:beta-alanine ligase (AMP-forming) (EC 6.3.2.1), no gene assigned.

Cyanoamino acid metabolism
- H2O + (R)-Amygdalin → D-Glucose + (R)-Prunasin in the cytosol. amygdalin beta-glucosidase (EC 3.2.1.117), no gene assigned.
- H2O + (R)-Prunasin → D-Glucose + Mandelonitrile in the cytosol. (R)-Prunasin beta-D-glucohydrolase (EC 3.2.1.118), no gene assigned.

Phosphonate and phosphinate metabolism
- CTP + H+ + 2-Trimethylaminoethylphosphonate ⇌ PPi + CMP-2-trimethylaminoethylphosphonate in the cytosol. CTP:choline-phosphate cytidylyltransferase (EC 2.7.7.15), no gene assigned.
- Acetyl-CoA + Demethylphosphinothricin ⇌ CoA + N-Adpt in the cytosol. acetyl-CoA:demethylphosphinothricin N-acetyltransferase (EC 2.3.1.-, 2.3.1.183), no gene assigned.

glycocholate metabolism (bacteria)
- NADH + H+ + 3alpha,12alpha-Dihydroxy-7-oxo-5beta-cholanate → NAD + Cholate in the cytosol. 3alpha,7alpha,12alpha-Trihydroxy-5beta-cholanate:NAD+ (EC 1.1.1.159), no gene assigned.

Aminobenzoate degradation
- H2O + 4-Nitrophenyl phosphate → Phosphate + H+ + PNP in the cytosol. 4-Nitrophenyl phosphate phosphohydrolase (EC 3.1.3.1, 3.1.3.2, 3.1.3.41), no gene assigned.

Penicillin and cephalosporin biosynthesis
- H2O + Cephalosporin C → Acetate + H+ + Deacetylcephalosporin C in the cytosol. Cephalosporin-C acetylhdrolase (EC 3.1.1.41), no gene assigned.
- H2O + Penam → H+ + Penicilloic acid in the cytosol. Penicillin hydrolase (EC 3.5.2.6), no gene assigned.

methylglyoxal degradation VI
- NADH + H+ + D-Lactaldehyde → NAD + (R)-1,2-Propanediol in the cytosol. (R)-Propane-1,2-diol:NAD+ oxidoreductase (EC 1.1.1.77), no gene assigned.

L-cysteine degradation III
- HCN + Mercaptopyruvate ⇌ Pyruvate + H+ + Thiocyanate in the cytosol. 3-mercaptopyruvate:cyanide sulfurtransferase (EC 2.8.1.2), no gene assigned.

superpathway of seleno-compound metabolism
- O-Acetyl-L-serine + Selenide ⇌ Acetate + H+ + Selenocysteine in the cytosol. O3-Acetyl-L-serine acetate-lyase (adding hydrogen sulfide) (EC 2.5.1.47), no gene assigned.

Caprolactam degradation
- H2O + 2-Oxepanone → H+ + 6-Hydroxyhexanoate in the cytosol. epsilon-Caprolactone lactonohydrolase (EC 3.1.1.17), no gene assigned.

Steroid hormone biosynthesis
- H2O + Estrone 3-sulfate → Sulfate + H+ + Estrone in the cytosol. Estrone 3-sulfate sulfohydrolase (EC 3.1.6.1), no gene assigned.

Steroid biosynthesis
- S-Adenosyl-L-methionine + Zymosterol → S-Adenosyl-homocysteine + H+ + Fecosterol in the cytosol. S-Adenosyl-L-methionine:zymosterol C-methyltransferase (EC 2.1.1.41), no gene assigned.
- S-Adenosyl-L-methionine + Cycloartenol → S-Adenosyl-homocysteine + H+ + 24-Methylenecycloartanol in the cytosol. rxn07312 (EC 2.1.1.41), no gene assigned.

lactose degradation II
- H2O + 3-Ketolactose → beta-D-Glucose + 3-Keto-beta-D-galactose in the cytosol. 3-Ketolactose galactohydrolase (EC 3.2.1.23), no gene assigned.

Phenylpropanoid biosynthesis
- H2O + beta-D-Glucosyl-2-coumarinate → D-Glucose + 2-Coumarinate in the cytosol. beta-D-Glucosyl-2-coumarinate glucohydrolase (EC 3.2.1.21), no gene assigned.

Chlorocyclohexane and chlorobenzene degradation
- H2O + Chloroacetic acid ⇌ H+ + Cl- + Glycolate in the cytosol. Chloroacetic acid halidohydrolase (EC 3.8.1.2, 3.8.1.3), no gene assigned.

Styrene degradation
- H2O + 2-Hydroxy-6-oxoocta-2,4,7-trienoate → H+ + Acrylate + Oxopent-4-enoate in the cytosol. 2-Hydroxy-6-oxoocta-2,4,7-trienoate formylhydrolase (EC 3.7.1.9), no gene assigned.

Ethylbenzene degradation
- H2O + 2-Hydroxy-6-oxo-octa-2,4-dienoate → H+ + Propionate + Oxopent-4-enoate in the cytosol. 2-Hydroxy-6-oxo-octa-2,4-dienoate acylhydrolase (EC 3.7.1.-), no gene assigned.

acetyl-CoA fermentation to butanoate II
- NADPH + H+ + Acetoacetyl-CoA → NADP + 3-Hydroxybutanoyl-CoA in the cytosol. (S)-3-Hydroxybutanoyl-CoA:NADP+ oxidoreductase (EC 1.1.1.157), no gene assigned.

Butirosin and neomycin biosynthesis
- NADH + FMN + H+ → NAD + FMNH2 in the cytosol. FMNH2:NAD+ oxidoreductase (EC 1.5.1.29), no gene assigned.
- NADPH + FMN + H+ → NADP + FMNH2 in the cytosol. FMNH2:NADP+ oxidoreductase (EC 1.5.1.29), no gene assigned.

Xylene degradation
- H2O + 2-Hydroxy-5-methyl-cis,cis-muconic semialdehyde → Formate + H+ + 2-Hydroxy-cis-hex-2,4-dienoate in the cytosol. 2-Hydroxy-5-methyl-cis,cis-muconic-semialdehyde formylhydrolase (EC 3.7.1.9), no gene assigned.

Biosynthesis of ansamycins
- ribose-5-phosphate + Aminofructose 6-phosphate → Sedoheptulose7-phosphate + Iminoerythrose 4-phosphate in the cytosol. sedoheptulose-7-phosphate:D-glyceraldehyde-3-phosphate (EC 2.2.1.1), no gene assigned.
- NADH + H+ + UDP-3-ketoglucose → NAD + UDP-glucose in the cytosol. rxn04447, no gene assigned.

Naphthalene degradation
- NADH + H+ + 1-Naphthaldehyde → NAD + 1-Naphthalenemethanol in the cytosol. alcohol:NAD+ oxidoreductase (EC 1.1.1.1), no gene assigned.
- NADH + H+ + 2-Naphthaldehyde → NAD + (2-Naphthyl)methanol in the cytosol. alcohol:NAD+ oxidoreductase (EC 1.1.1.1), no gene assigned.

Metabolism of xenobiotics by cytochrome P450
- NADP + 1,2-Dihydronaphthalene-1,2-diol → NADPH + H+ + 1,2-Naphthalenediol in the cytosol. 1,2-Dihydronaphthalene-1,2-diol dehydrogenase (EC 1.3.1.20), no gene assigned.

colanic acid building blocks biosynthesis
- GDP-4-dehydro-D-rhamnose ⇌ GDP-4-keto-6-L-deoxygalactose in the cytosol. rxn04865 (EC 1.1.1.271), no gene assigned.

glycine betaine biosynthesis IV (from glycine)
- S-Adenosyl-L-methionine + Sarcosine → S-Adenosyl-homocysteine + H+ + Dimethylglycine in the cytosol. S-adenosyl-L-methionine:sarcosine N-methyltransferase (EC 2.1.1.156, 2.1.1.157), no gene assigned.
- S-Adenosyl-homocysteine + H+ + BET → S-Adenosyl-L-methionine + Dimethylglycine in the cytosol. S-adenosyl-L-methionine:N,N-dimethylglycine N-methyltransferase (EC 2.1.1.157), no gene assigned.

long-chain fatty acid activation
- ATP + CoA + H+ + Myristic acid → PPi + AMP + Myristoyl-CoA in the cytosol. fatty-acid--CoA ligase (tetradecanoate) (EC 6.2.1.3), no gene assigned.

S-adenosyl-L-methionine cycle I
- S-Ribosylhomocysteine → Homocysteine + 4-5-dihydroxy-2-3-pentanedione in the cytosol. S-(5-deoxy-D-ribos-5-yl)-L-homocysteine homocysteine-lyase (EC 4.4.1.21), no gene assigned.

Glycosphingolipid biosynthesis - ganglio series
- H2O + GM2 → N-Acetyl-D-chondrosamine + GM3 in the cytosol. N-Acetyl-D-galactosaminyl-(N-acetylneuraminyl)-D-galactosyl-D- (EC 3.2.1.52), no gene assigned.

UREA CYCLE
- 2 ATP + NH3 + H2CO3 → 2 ADP + Phosphate + H+ + Carbamoylphosphate in the cytosol. rxn07456 (EC 6.3.5.5), no gene assigned.

vancomycin resistance I
- H2O + Ala-Ala ⇌ 2 D-Alanine in the cytosol. D-Ala-D-Ala dipeptidase (EC 3.4.13.22, 3.4.17.14), no gene assigned.

Ascorbate and aldarate metabolism
- L-Ascorbate + H+ + Protein N-pros-phosphohistidine → Protein histidine + L-Ascorbate 6-phosphate in the cytosol. rxn07486 (EC 2.7.1.69), no gene assigned.
- H2O + L-Galactose 1-phosphate → Phosphate + H+ + L-Galactose in the cytosol. rxn07489 (EC 3.1.3.-), no gene assigned.

superpathway of cytosolic glycolysis (plants), pyruvate dehydrogenase and TCA cycle
- NAD + CoA + 2-Oxoglutarate → NADH + CO2 + Succinyl-CoA in the cytosol. 2-Oxogluterate dehydrogenase (EC 1.2.4.2, 1.8.1.4, 2.3.1.61), no gene assigned.

spermine and spermidine degradation I
- Acetyl-CoA + Spermidine → CoA + H+ + N1-Acetylspermidine in the cytosol. Spermidine acetyltransferase (EC 2.3.1.57), no gene assigned.

superpathway of phospholipid biosynthesis I (bacteria)
- Glycerol-3-phosphate + strcoa → CoA + 1-octadecanoyl-sn-glycerol 3-phosphate in the cytosol. stearoyl-glycerol-3-phosphate O-acyltransferase (EC 2.3.1.15), no gene assigned.

Flavone and flavonol biosynthesis
- H2O + Luteolin 7-O-[beta-D-glucuronosyl-(1->2)-beta-D-glucuronide]-4'-O-beta-D- glucuronide → Glucuronate + Luteolin 7-O-beta-D-diglucuronide in the cytosol. beta-D-glucuronoside glucuronosohydrolase (EC 3.2.1.31), no gene assigned.

Retinol metabolism
- NADPH + H+ + Retinal → NADP + Retinol in the cytosol. retinol: NADP+ oxidoreductase (EC 1.1.1.-, 1.1.1.300), no gene assigned.
- NADP + 9-cis-Retinol ⇌ NADPH + H+ + 9-cis-Retinal in the cytosol. rxn11894 (EC 1.1.1.-), no gene assigned.

sulfide oxidation III (persulfide dioxygenase)
- H2O + O2 + S-Sulfanylglutathione → GSH + Sulfite in the cytosol. S-sulfanylglutathione:oxygen oxidoreductase (EC 1.13.11.18), no gene assigned.

ketogluconate metabolism
- NADP + L-Sorbosonate ⇌ NADPH + H+ + 2,5-diketo-D-gluconate in the cytosol. 2-dehydro-L-idonate:NADP+ 5-oxidoreductase (EC 1.1.1.274), no gene assigned.

Limonene and pinene degradation
- H2O + (4S,7R)-4-Isopropenyl-7-methyl-2-oxo-oxepanone → (3S)-6-Hydroxy-3-isopropenyl-heptanoate in the cytosol. 4-isopropenyl-7-methyloxepan-2-one lactonohydrolase (EC 3.1.1.83), no gene assigned.

ATP biosynthesis
- ADP [cytosol] + Phosphate [cytosol] + 4 H+ [extracellularC] → H2O [cytosol] + ATP [cytosol] + 3 H+ [cytosol]. ATP synthase (four protons for one ATP) (periplasm) (EC 3.6.3.14, 7.1.2.2), no gene assigned.

L-leucine degradation I
- ADP + Phosphate + Isovaleryl-CoA → ATP + CoA + Isovaleric acid in the cytosol. 4-Methyl-2-oxopentanoate:NAD+ oxidoreductase (EC 1.2.1.25), no gene assigned.